EMBL GEMs Brachymonas chironomi DSM 19884: Fatty Acid Degradation
Organism: Brachymonas chironomi DSM 19884
3 reactions and 4 genes.
The model file names no subsystems; reactions are grouped by the subsystem or pathway that their identifiers have in BiGG, VMH, KEGG or MetaCyc, so a group may be only a fragment of its pathway.

- Crotonoyl-CoA + H+ + NADH -> Butanoyl-CoA + NAD+ in the cytosol. Acyl-CoA dehydrogenase (butanoyl-CoA) (EC 1.3.99.2), encoded by WP_018714797.1 or WP_018716100.1.
- H+ + Trans-Hex-2-enoyl-CoA + NADH -> Hexanoyl-CoA (n-C6:0CoA) + NAD+ in the cytosol. Acyl-CoA dehydrogenase (hexanoyl-CoA) (EC 1.3.1.44), encoded by WP_018714797.1.
- ATP + CoA + Tetradecanoate (n-C14:0) -> AMP + Diphosphate + Tetradecanoyl-CoA (n-C14:0CoA) in the cytosol. Fatty acid  CoA ligase  tetradecanoate, encoded by WP_018714420.1 or WP_018714795.1.

Genes: WP_018714797.1, WP_018716100.1, WP_018714420.1, WP_018714795.1